Galactose metabolism in Verticillium dahliae VdLs.17

Class: Carbohydrate metabolism. Proteins placed by automatic annotation (unreviewed entries).

Member: galactokinase (EC 2.7.1.6). Genes: VDAG_03557 (G2WZW5)
  alpha-D-galactose + ATP = alpha-D-galactose 1-phosphate + ADP + H(+) [RHEA:13553]
Member: UDP-glucose--hexose-1-phosphate uridylyltransferase (EC 2.7.7.12). Genes: VDAG_00745 (G2WQV3)
  alpha-D-galactose 1-phosphate + UDP-alpha-D-glucose = alpha-D-glucose 1-phosphate + UDP-alpha-D-galactose [RHEA:13989]
Member: UDP-glucose 4-epimerase (EC 5.1.3.2). Genes: VDAG_07994 (G2XCW2)
  UDP-alpha-D-glucose = UDP-alpha-D-galactose [RHEA:22168]
